Organism: Miscanthus sinensis
Source: MapMan bin assignment (PLAZA 5.0)

Ubiquitin conjugating component Pex4 (3):
Misin08G213000, Misin07G419000, Misin16G092400

Ubiquitin ligase component Pex12 (2):
Misin02G190400, Misin01G206000

Membrane anchor component Pex22 (4):
Misin12G231500, Misin12G228100, Misin12G271400, Misin11G246200

MapMan bin: Protein translocation > peroxisome > importomer translocation system > receptor monoubiquitination system
Identifier: 23.4.1.3
Parent bin: Protein translocation > peroxisome > importomer translocation system
Child terms with annotated genes: Protein translocation > peroxisome > importomer translocation system > receptor monoubiquitination system > ubiquitin conjugating component Pex4 (3); Protein translocation > peroxisome > importomer translocation system > receptor monoubiquitination system > ubiquitin ligase component Pex12 (2); Protein translocation > peroxisome > importomer translocation system > receptor monoubiquitination system > membrane anchor component Pex22 (4)
